Aromatic Compounds Degradation, B Ketoadipate pathway in Marinobacter psychrophilus 20041
Subsystem of EMBL GEMs Marinobacter psychrophilus 20041, a genome-scale metabolic model of Marinobacter psychrophilus 20041. It holds 7 reactions and 11 genes.
The model file names no subsystems; reactions are grouped by the subsystem or pathway that their identifiers have in BiGG, VMH, KEGG or MetaCyc, so a group may be only a fragment of its pathway.

1. Benzoate 1,2-dioxygenase, EC 1.14.12.10
   H+ + NADH + O2 + Benzoate → NAD+ + Cis-1,2-Dihydroxycyclohexa-3,5-diene-1-carboxylate  (cytosol)
   Genes: WP_048383819.1 and WP_048383821.1 and WP_048383823.1

2. 1,2-dihydrodihydroxybenzoate dehydrogenase, EC 1.3.1.25
   NAD+ + Cis-1,2-Dihydroxycyclohexa-3,5-diene-1-carboxylate → CO2 + NADH + Catechol  (cytosol)
   Genes: WP_048383825.1

3. Catechol 1,2-dioxygenase;, EC 1.13.11.1
   O2 + Catechol → 2 H+ + Cis,cis-Muconate  (cytosol)
   Genes: WP_048383817.1

4. Muconate cycloisomerase, EC 5.5.1.1
   H+ + Cis,cis-Muconate ⇌ Mucolactone  (cytosol)
   Genes: WP_048383815.1 or WP_048387283.1

5. Mucolactone isomerase, EC 5.3.3.4
   Mucolactone ⇌ 5-Oxo-4,5-dihydrofuran-2-acetate  (cytosol)
   Genes: WP_048383816.1

6. 3-oxoadipate enol-lactone hydrolase, EC 3.1.1.24
   H2O + 5-Oxo-4,5-dihydrofuran-2-acetate → H+ + 3-Oxoadipate  (cytosol)
   Genes: WP_048383776.1

7. 3-oxoadipate CoA-transferase, EC 2.8.3.6
   Succinyl-CoA + 3-Oxoadipate → 3-Oxoadipyl-CoA + Succinate  (cytosol)
   Genes: WP_048384672.1 and WP_048384673.1

Genes: WP_048384672.1, WP_048384673.1, WP_048383819.1, WP_048383821.1, WP_048383823.1, WP_048383825.1, WP_048383817.1, WP_048383815.1, WP_048387283.1, WP_048383816.1, WP_048383776.1